MapMan bin: Coenzyme metabolism > FMN/FAD biosynthesis > pyrimidine reductase (PyrR)
Species: Miscanthus sinensis
Database: MapMan bin assignment (PLAZA 5.0)
Identifier: 7.10.5
Parent bin: Coenzyme metabolism > FMN/FAD biosynthesis

Genes assigned to this bin (2):
- Misin07G342800
- Misin08G134400
